# Purine metabolism - Jannaschia sp. CCS1
KEGG pathway jan00230
Organism: Jannaschia sp. CCS1 (Prokaryotes > Bacteria > Alphaproteobacteria > Jannaschia)
The steps and any description are KEGG's general ones. This genome's genes are matched to them by orthology.
Class: Metabolism > Nucleotide metabolism

De novo purine biosynthesis, PRPP + glutamine => IMP (module M00048, complete in this genome)
(1) 5-Phospho-alpha-D-ribose 1-diphosphate + L-Glutamine => 5-Phosphoribosylamine. 5-Phosphoribosylamine + Diphosphate + L-Glutamate <=> L-Glutamine + 5-Phospho-alpha-D-ribose 1-diphosphate + H2O (R01072, EC 2.4.2.14). Catalysed by amidophosphoribosyltransferase: Jann_1707.
(2) 5-Phosphoribosylamine => 5'-Phosphoribosylglycinamide. ATP + 5-Phosphoribosylamine + Glycine <=> ADP + Orthophosphate + 5'-Phosphoribosylglycinamide (R04144, EC 6.3.4.13). Catalysed by phosphoribosylamine---glycine ligase: Jann_3302.
(3) 5'-Phosphoribosylglycinamide => 5'-Phosphoribosyl-N-formylglycinamide. 10-Formyltetrahydrofolate + 5'-Phosphoribosylglycinamide <=> Tetrahydrofolate + 5'-Phosphoribosyl-N-formylglycinamide (R04325, EC 2.1.2.2). Catalysed by phosphoribosylglycinamide formyltransferase 1: Jann_1837.
(4) 5'-Phosphoribosyl-N-formylglycinamide => 2-(Formamido)-N1-(5'-phosphoribosyl)acetamidine. ATP + 5'-Phosphoribosyl-N-formylglycinamide + L-Glutamine + H2O <=> ADP + Orthophosphate + 2-(Formamido)-N1-(5'-phosphoribosyl)acetamidine + L-Glutamate (R04463, EC 6.3.5.3). Catalysed by phosphoribosylformylglycinamidine synthase subunit PurS: Jann_2544; phosphoribosylformylglycinamidine synthase subunit PurQ / glutaminase: Jann_2543; phosphoribosylformylglycinamidine synthase subunit PurL: Jann_2173.
(5) 2-(Formamido)-N1-(5'-phosphoribosyl)acetamidine => Aminoimidazole ribotide. ATP + 2-(Formamido)-N1-(5'-phosphoribosyl)acetamidine <=> ADP + Orthophosphate + Aminoimidazole ribotide (R04208, EC 6.3.3.1). Catalysed by phosphoribosylformylglycinamidine cyclo-ligase: Jann_1836.
(6) Aminoimidazole ribotide => 5-Carboxyamino-1-(5-phospho-D-ribosyl)imidazole. ATP + Aminoimidazole ribotide + HCO3- <=> ADP + Orthophosphate + 5-Carboxyamino-1-(5-phospho-D-ribosyl)imidazole (R07404, EC 6.3.4.18). Catalysed by 5-(carboxyamino)imidazole ribonucleotide synthase: Jann_3353.
(7) 5-Carboxyamino-1-(5-phospho-D-ribosyl)imidazole <=> 1-(5-Phospho-D-ribosyl)-5-amino-4-imidazolecarboxylate (R07405, EC 5.4.99.18). Catalysed by 5-(carboxyamino)imidazole ribonucleotide mutase: Jann_3352.
(8) 1-(5-Phospho-D-ribosyl)-5-amino-4-imidazolecarboxylate <=> 1-(5'-Phosphoribosyl)-5-amino-4-(N-succinocarboxamide)-imidazole. ATP + 1-(5-Phospho-D-ribosyl)-5-amino-4-imidazolecarboxylate + L-Aspartate <=> ADP + Orthophosphate + 1-(5'-Phosphoribosyl)-5-amino-4-(N-succinocarboxamide)-imidazole (R04591, EC 6.3.2.6). Catalysed by phosphoribosylaminoimidazole-succinocarboxamide synthase: Jann_2545.
(9) 1-(5'-Phosphoribosyl)-5-amino-4-(N-succinocarboxamide)-imidazole <=> 1-(5'-Phosphoribosyl)-5-amino-4-imidazolecarboxamide. 1-(5'-Phosphoribosyl)-5-amino-4-(N-succinocarboxamide)-imidazole <=> Fumarate + 1-(5'-Phosphoribosyl)-5-amino-4-imidazolecarboxamide (R04559, EC 4.3.2.2). Catalysed by adenylosuccinate lyase: Jann_2663.
(10) 1-(5'-Phosphoribosyl)-5-amino-4-imidazolecarboxamide => 1-(5'-Phosphoribosyl)-5-formamido-4-imidazolecarboxamide. 10-Formyltetrahydrofolate + 1-(5'-Phosphoribosyl)-5-amino-4-imidazolecarboxamide <=> Tetrahydrofolate + 1-(5'-Phosphoribosyl)-5-formamido-4-imidazolecarboxamide (R04560, EC 2.1.2.3). Catalysed by phosphoribosylaminoimidazolecarboxamide formyltransferase / IMP cyclohydrolase: Jann_4042.
(11) 1-(5'-Phosphoribosyl)-5-formamido-4-imidazolecarboxamide <=> IMP. IMP + H2O <=> 1-(5'-Phosphoribosyl)-5-formamido-4-imidazolecarboxamide (R01127, EC 3.5.4.10). Catalysed by phosphoribosylaminoimidazolecarboxamide formyltransferase / IMP cyclohydrolase: Jann_4042.

Adenine ribonucleotide degradation, AMP => Urate (module M00958, complete in this genome)
(1) AMP => IMP. Reaction R00181. No gene is listed for this step.
(2) IMP => Inosine. IMP + H2O <=> Inosine + Orthophosphate (R01126, EC 3.1.3.5). Catalysed by 5'/3'-nucleotidase: Jann_1068; 5'-nucleotidase / UDP-sugar diphosphatase: Jann_2961.
(3) From the substrate of step 1: AMP => Adenosine. AMP + H2O <=> Adenosine + Orthophosphate (R00183, EC 3.1.3.5). Catalysed by 5'/3'-nucleotidase: Jann_1068; 5'-nucleotidase / UDP-sugar diphosphatase: Jann_2961.
(4) Adenosine => Inosine. Adenosine + H2O <=> Inosine + Ammonia (R01560, EC 3.5.4.4). Catalysed by adenosine deaminase: Jann_2984; purine-nucleoside/S-methyl-5'-thioadenosine phosphorylase / adenosine deaminase: Jann_3335.
(5) Inosine <=> Hypoxanthine. Inosine + Orthophosphate <=> Hypoxanthine + alpha-D-Ribose 1-phosphate (R01863, EC 2.4.2.1). Catalysed by purine-nucleoside phosphorylase: Jann_0799; purine-nucleoside/S-methyl-5'-thioadenosine phosphorylase / adenosine deaminase: Jann_3335.
(6) Hypoxanthine => Xanthine. Hypoxanthine + NAD+ + H2O <=> Xanthine + NADH + H+ (R01768, EC 1.17.1.4). Catalysed by xanthine dehydrogenase small subunit: Jann_0937; xanthine dehydrogenase large subunit: Jann_0936.
(7) Xanthine => Urate. Xanthine + NAD+ + H2O <=> Urate + NADH + H+ (R02103, EC 1.17.1.4). Catalysed by xanthine dehydrogenase small subunit: Jann_0937; xanthine dehydrogenase large subunit: Jann_0936.

Guanine ribonucleotide biosynthesis, IMP => GDP,GTP (module M00050, complete in this genome)
(1) IMP => Xanthosine 5'-phosphate. IMP + NAD+ + H2O <=> Xanthosine 5'-phosphate + NADH + H+ (R01130, EC 1.1.1.205). Catalysed by IMP dehydrogenase: Jann_1982.
(2) Xanthosine 5'-phosphate => GMP. ATP + Xanthosine 5'-phosphate + Ammonia <=> AMP + Diphosphate + GMP (R01230, EC 6.3.5.2). Catalysed by GMP synthase (glutamine-hydrolysing): Jann_1856, Jann_2221. Alternatively: ATP + Xanthosine 5'-phosphate + L-Glutamine + H2O <=> AMP + Diphosphate + GMP + L-Glutamate (R01231, EC 6.3.5.2). Catalysed by GMP synthase (glutamine-hydrolysing): Jann_1856, Jann_2221.
(3) GMP <=> GDP. ATP + GMP <=> ADP + GDP (R00332, EC 2.7.4.8). Catalysed by guanylate kinase: Jann_2440.
(4) GDP <=> GTP. ATP + GDP <=> ADP + GTP (R00330, EC 2.7.4.6). Catalysed by nucleoside-diphosphate kinase: Jann_1822.

Adenine ribonucleotide biosynthesis, IMP => ADP,ATP (module M00049, complete in this genome)
(1) IMP => N6-(1,2-Dicarboxyethyl)-AMP. GTP + IMP + L-Aspartate <=> GDP + Orthophosphate + N6-(1,2-Dicarboxyethyl)-AMP (R01135, EC 6.3.4.4). Catalysed by adenylosuccinate synthase: Jann_3179.
(2) N6-(1,2-Dicarboxyethyl)-AMP => AMP. N6-(1,2-Dicarboxyethyl)-AMP <=> Fumarate + AMP (R01083, EC 4.3.2.2). Catalysed by adenylosuccinate lyase: Jann_2663.
(3) AMP <=> ADP. ATP + AMP <=> 2 ADP (R00127, EC 2.7.4.3). Catalysed by adenylate kinase: Jann_0613.
(4) ADP <=> ATP. ATP + NDP <=> ADP + Nucleoside triphosphate (R00331, EC 2.7.4.6). Catalysed by nucleoside-diphosphate kinase: Jann_1822.

Guanine ribonucleotide degradation, GMP => Urate (module M00959, complete in this genome)
(1) GMP => Guanosine. GMP + H2O <=> Guanosine + Orthophosphate (R01227, EC 3.1.3.5). Catalysed by 5'/3'-nucleotidase: Jann_1068; 5'-nucleotidase / UDP-sugar diphosphatase: Jann_2961.
(2) Guanosine <=> Guanine. Guanosine + Orthophosphate <=> Guanine + alpha-D-Ribose 1-phosphate (R02147, EC 2.4.2.1). Catalysed by purine-nucleoside phosphorylase: Jann_0799; purine-nucleoside/S-methyl-5'-thioadenosine phosphorylase / adenosine deaminase: Jann_3335.
(3) Guanine => Xanthine. Guanine + H2O <=> Xanthine + Ammonia (R01676, EC 3.5.4.3). Catalysed by guanine deaminase: Jann_2724.
(4) Xanthine => Urate. Reaction R02103 (Jann_0937, Jann_0936), as in step 7 of module M00958.

Deoxyribonucleotide biosynthesis, ADP/GDP/CDP/UDP => dATP/dGTP/dCTP/dUTP (module M00053, partly present)
(1) ADP => dADP. dADP + Thioredoxin disulfide + H2O <=> Thioredoxin + ADP (R02017, EC 1.17.4.1). Catalysed by ribonucleoside-diphosphate reductase alpha chain: Jann_0951, Jann_2472.
(2) dADP <=> dATP. ATP + dADP <=> ADP + dATP (R01137, EC 2.7.4.6). Catalysed by nucleoside-diphosphate kinase: Jann_1822.
(3) New starting compound: GDP => dGDP. dGDP + Thioredoxin disulfide + H2O <=> GDP + Thioredoxin (R02019, EC 1.17.4.1). Catalysed by ribonucleoside-diphosphate reductase alpha chain: Jann_0951, Jann_2472.
(4) dGDP <=> dGTP. ATP + dGDP <=> ADP + dGTP (R01857, EC 2.7.4.6). Catalysed by nucleoside-diphosphate kinase: Jann_1822.
(5) New starting compound: CDP => dCDP. dCDP + Thioredoxin disulfide + H2O <=> Thioredoxin + CDP (R02024, EC 1.17.4.1). Catalysed by ribonucleoside-diphosphate reductase alpha chain: Jann_0951, Jann_2472.
(6) dCDP => dCTP. ATP + dCDP <=> ADP + dCTP (R02326, EC 2.7.4.6). Catalysed by nucleoside-diphosphate kinase: Jann_1822.
(7) New starting compound: UDP => dUDP. dUDP + Thioredoxin disulfide + H2O <=> Thioredoxin + UDP (R02018, EC 1.17.4.1). Catalysed by ribonucleoside-diphosphate reductase alpha chain: Jann_0951, Jann_2472.
(8) dUDP => dUTP. ATP + dUDP <=> ADP + dUTP (R02331, EC 2.7.4.6). Catalysed by nucleoside-diphosphate kinase: Jann_1822.

Further reactions
  5-Hydroxyisourate => 5-Hydroxy-2-oxo-4-ureido-2,5-dihydro-1H-imidazole-5-carboxylate. 5-Hydroxyisourate + H2O <=> 5-Hydroxy-2-oxo-4-ureido-2,5-dihydro-1H-imidazole-5-carboxylate (R06601, EC 3.5.2.17). Catalysed by 5-hydroxyisourate hydrolase: Jann_2609.
  (S)-Allantoin <=> Allantoate. (S)-Allantoin + H2O <=> Allantoate (R02425, EC 3.5.2.5). Catalysed by allantoinase: Jann_2608, Jann_4116.
  D-Ribose 5-phosphate => 5-Phospho-alpha-D-ribose 1-diphosphate. ATP + D-Ribose 5-phosphate <=> AMP + 5-Phospho-alpha-D-ribose 1-diphosphate (R01049, EC 2.7.6.1). Catalysed by ribose-phosphate pyrophosphokinase: Jann_1053.
  1-(5'-Phosphoribosyl)-5-amino-4-imidazolecarboxamide <=> 5-Amino-4-imidazolecarboxyamide. 1-(5'-Phosphoribosyl)-5-amino-4-imidazolecarboxamide + Diphosphate <=> 5-Amino-4-imidazolecarboxyamide + 5-Phospho-alpha-D-ribose 1-diphosphate (R04378, EC 2.4.2.7). Catalysed by adenine phosphoribosyltransferase: Jann_3212.
  AMP => Adenine. AMP + H2O <=> Adenine + D-Ribose 5-phosphate (R00182, EC 3.2.2.4). Catalysed by AMP nucleosidase: Jann_0337.
  Adenine => Hypoxanthine. Adenine + H2O <=> Hypoxanthine + Ammonia (R01244, EC 3.5.4.2). Catalysed by adenine deaminase: Jann_0338, Jann_3233.
  Hypoxanthine => IMP. IMP + Diphosphate <=> Hypoxanthine + 5-Phospho-alpha-D-ribose 1-diphosphate (R01132, EC 2.4.2.8). Catalysed by hypoxanthine phosphoribosyltransferase: Jann_2230.
  Adenine <=> Deoxyadenosine. Deoxyadenosine + Orthophosphate <=> Adenine + 2-Deoxy-D-ribose 1-phosphate (R02557, EC 2.4.2.1). Catalysed by purine-nucleoside phosphorylase: Jann_0799.
  dAMP <=> dADP. ATP + dAMP <=> ADP + dADP (R01547, EC 2.7.4.3). Catalysed by adenylate kinase: Jann_0613.
  dAMP <=> Deoxyadenosine. dAMP + H2O <=> Deoxyadenosine + Orthophosphate (R02088, EC 3.1.3.5, 3.1.3.89). Catalysed by 5'/3'-nucleotidase: Jann_1068; 5'-nucleotidase: Jann_4073; 5'-nucleotidase / UDP-sugar diphosphatase: Jann_2961.
  Deoxyadenosine => Deoxyinosine. Deoxyadenosine + H2O <=> Deoxyinosine + Ammonia (R02556, EC 3.5.4.4). Catalysed by adenosine deaminase: Jann_2984.
  Deoxyinosine <=> Hypoxanthine. Deoxyinosine + Orthophosphate <=> Hypoxanthine + 2-Deoxy-D-ribose 1-phosphate (R02748, EC 2.4.2.1). Catalysed by purine-nucleoside phosphorylase: Jann_0799.
  AMP <=> Adenine. AMP + Diphosphate <=> Adenine + 5-Phospho-alpha-D-ribose 1-diphosphate (R00190, EC 2.4.2.7). Catalysed by adenine phosphoribosyltransferase: Jann_3212.
  Adenosine <=> Adenine. Adenosine + Orthophosphate <=> Adenine + alpha-D-Ribose 1-phosphate (R01561, EC 2.4.2.1). Catalysed by purine-nucleoside phosphorylase: Jann_0799; purine-nucleoside/S-methyl-5'-thioadenosine phosphorylase / adenosine deaminase: Jann_3335.
  Xanthine => Xanthosine 5'-phosphate. Xanthosine 5'-phosphate + Diphosphate <=> Xanthine + 5-Phospho-alpha-D-ribose 1-diphosphate (R02142, EC 2.4.2.22, 2.4.2.8). Catalysed by hypoxanthine phosphoribosyltransferase: Jann_2230; xanthine phosphoribosyltransferase: Jann_2477.
  Xanthosine 5'-phosphate => Xanthosine. Xanthosine 5'-phosphate + H2O <=> Xanthosine + Orthophosphate (R02719, EC 3.1.3.5). Catalysed by 5'/3'-nucleotidase: Jann_1068; 5'-nucleotidase / UDP-sugar diphosphatase: Jann_2961.
  Xanthosine <=> Xanthine. Xanthosine + Orthophosphate <=> Xanthine + alpha-D-Ribose 1-phosphate (R02297, EC 2.4.2.1). Catalysed by purine-nucleoside phosphorylase: Jann_0799.
  (S)-Ureidoglycine => (S)-Ureidoglycolate. (S)-Ureidoglycine + H2O <=> (S)-Ureidoglycolate + Ammonia (R05554, EC 3.5.3.26). Catalysed by (S)-ureidoglycine aminohydrolase: Jann_2601.
  (S)-Ureidoglycolate <=> Urea + Glyoxylate. (S)-Ureidoglycolate <=> Glyoxylate + Urea (R00776, EC 4.3.2.3). Catalysed by ureidoglycolate lyase: Jann_2607, Jann_4115.
  Urea => HCO3- + Ammonia. Urea + 2 H2O <=> HCO3- + 2 Ammonia (R13420, EC 3.5.1.5). Catalysed by urease subunit alpha: Jann_1752; urease subunit beta: Jann_1747; urease subunit gamma: Jann_1745.
  ATP => AMP. ATP + H2O <=> AMP + Diphosphate (R00087, EC 3.6.1.9). Catalysed by nucleoside triphosphate diphosphatase: Jann_2344.
  ATP => 3',5'-Cyclic AMP. ATP <=> 3',5'-Cyclic AMP + Diphosphate (R00089, EC 4.6.1.1). Catalysed by adenylate cyclase: Jann_1561, Jann_1674.
  3',5'-Cyclic AMP => AMP. 3',5'-Cyclic AMP + H2O <=> AMP (R00191, EC 3.1.4.53). Catalysed by 3',5'-cyclic-AMP phosphodiesterase: Jann_2784.
  Guanine => GMP. GMP + Diphosphate <=> Guanine + 5-Phospho-alpha-D-ribose 1-diphosphate (R01229, EC 2.4.2.22, 2.4.2.8). Catalysed by hypoxanthine phosphoribosyltransferase: Jann_2230; xanthine phosphoribosyltransferase: Jann_2477.
  dGTP => dGMP. dGTP + H2O <=> dGMP + Diphosphate (R01855, EC 3.6.1.-). Catalysed by XTP/dITP diphosphohydrolase: Jann_0205.
  dGMP <=> Deoxyguanosine. dGMP + H2O <=> Deoxyguanosine + Orthophosphate (R01968, EC 3.1.3.5, 3.1.3.89). Catalysed by 5'/3'-nucleotidase: Jann_1068; 5'-nucleotidase: Jann_4073; 5'-nucleotidase / UDP-sugar diphosphatase: Jann_2961.
  dGMP <=> dGDP. ATP + dGMP <=> ADP + dGDP (R02090, EC 2.7.4.8). Catalysed by guanylate kinase: Jann_2440.
  N6-Succino-2-amino-2'-deoxyadenylate => dZMP. N6-Succino-2-amino-2'-deoxyadenylate <=> dZMP + Fumarate (R12851, EC 4.3.2.2). Catalysed by adenylosuccinate lyase: Jann_2663.
  dZMP => dZDP. dZMP + ATP <=> dZDP + ADP (R12852, EC 2.7.4.8). Catalysed by guanylate kinase: Jann_2440.
  dZDP => dZTP. dZDP + ATP <=> dZTP + ADP (R12853, EC 2.7.4.6). Catalysed by nucleoside-diphosphate kinase: Jann_1822.
  Deoxyguanosine <=> Guanine. Deoxyguanosine + Orthophosphate <=> Guanine + 2-Deoxy-D-ribose 1-phosphate (R01969, EC 2.4.2.1). Catalysed by purine-nucleoside phosphorylase: Jann_0799.
  dGTP => Deoxyguanosine. dGTP + H2O <=> Deoxyguanosine + Triphosphate (R01856, EC 3.1.5.1). Catalysed by dGTPase: Jann_1505.
  GTP => GMP. GTP + H2O <=> GMP + Diphosphate (R00426, EC 3.6.1.9). Catalysed by nucleoside triphosphate diphosphatase: Jann_2344.
  GTP => Guanosine 3'-diphosphate 5'-triphosphate. ATP + GTP <=> AMP + Guanosine 3'-diphosphate 5'-triphosphate (R00429, EC 2.7.6.5). Catalysed by GTP diphosphokinase / guanosine-3',5'-bis(diphosphate) 3'-diphosphatase: Jann_0514.
  Guanosine 3'-diphosphate 5'-triphosphate <=> Guanosine 3',5'-bis(diphosphate). Guanosine 3'-diphosphate 5'-triphosphate + H2O <=> Guanosine 3',5'-bis(diphosphate) + Orthophosphate (R03409, EC 3.6.1.11, 3.6.1.40). Catalysed by exopolyphosphatase / guanosine-5'-triphosphate,3'-diphosphate pyrophosphatase: Jann_1059, Jann_1980.
  Guanosine 3',5'-bis(diphosphate) <=> GDP. Guanosine 3',5'-bis(diphosphate) + H2O <=> GDP + Diphosphate (R00336, EC 3.1.7.2). Catalysed by GTP diphosphokinase / guanosine-3',5'-bis(diphosphate) 3'-diphosphatase: Jann_0514.
  GTP => 3',5'-Cyclic GMP. GTP <=> 3',5'-Cyclic GMP + Diphosphate (R00434, EC 4.6.1.1). Catalysed by adenylate cyclase: Jann_1561, Jann_1674.
  IDP <=> ITP. ATP + IDP <=> ADP + ITP (R00722, EC 2.7.4.6). Catalysed by nucleoside-diphosphate kinase: Jann_1822.
  ITP => IMP. ITP + H2O <=> IMP + Diphosphate (R00720, EC 3.6.1.66). Catalysed by XTP/dITP diphosphohydrolase: Jann_0205; nucleoside triphosphate diphosphatase: Jann_2344.
  ADP-ribose => D-Ribose 5-phosphate. ADP-ribose + H2O <=> AMP + D-Ribose 5-phosphate (R01054, EC 3.6.1.13, 3.6.1.-). Catalysed by ADP-ribose diphosphatase: Jann_1992.
  alpha-D-Ribose 1-phosphate <=> D-Ribose 5-phosphate (R01057, EC 5.4.2.2, 5.4.2.7). Catalysed by phosphoglucomutase: Jann_3117; phosphopentomutase: Jann_2985.
  XTP => Xanthosine 5'-phosphate. XTP + H2O <=> Xanthosine 5'-phosphate + Diphosphate (R02720, EC 3.6.1.66). Catalysed by XTP/dITP diphosphohydrolase: Jann_0205.
  dIDP <=> dITP. ATP + dIDP <=> ADP + dITP (R03530, EC 2.7.4.6). Catalysed by nucleoside-diphosphate kinase: Jann_1822.
  dITP => 2'-Deoxyinosine 5'-phosphate. dITP + H2O <=> 2'-Deoxyinosine 5'-phosphate + Diphosphate (R03531, EC 3.6.1.66). Catalysed by XTP/dITP diphosphohydrolase: Jann_0205.
  2',3'-Cyclic AMP => 3'-AMP. 2',3'-Cyclic AMP + H2O <=> 3'-AMP (R03537, EC 3.1.4.16). Catalysed by 2',3'-cyclic-nucleotide 2'-phosphodiesterase / 3'-nucleotidase: Jann_3867; 2',3'-cyclic-nucleotide 2'-phosphodiesterase: Jann_3385.
  3'-AMP => Adenosine. 3'-AMP + H2O <=> Adenosine + Orthophosphate (R01562, EC 3.1.3.6). Catalysed by 2',3'-cyclic-nucleotide 2'-phosphodiesterase / 3'-nucleotidase: Jann_3867; 5'/3'-nucleotidase: Jann_1068.
  2',3'-Cyclic GMP => Guanosine 3'-phosphate. 2',3'-Cyclic GMP + H2O <=> Guanosine 3'-phosphate (R05135, EC 3.1.4.16). Catalysed by 2',3'-cyclic-nucleotide 2'-phosphodiesterase / 3'-nucleotidase: Jann_3867; 2',3'-cyclic-nucleotide 2'-phosphodiesterase: Jann_3385.
  Guanosine 3'-phosphate => Guanosine. Guanosine 3'-phosphate + H2O <=> Guanosine + Orthophosphate (R02148, EC 3.1.3.6). Catalysed by 2',3'-cyclic-nucleotide 2'-phosphodiesterase / 3'-nucleotidase: Jann_3867; 5'/3'-nucleotidase: Jann_1068.
  Sulfate => Adenylyl sulfate. ATP + Sulfate <=> Diphosphate + Adenylyl sulfate (R00529, EC 2.7.7.4). Catalysed by sulfate adenylyltransferase: Jann_3340.

Modules complete in this genome
  De novo purine biosynthesis, PRPP + glutamine => IMP (M00048)
  Adenine ribonucleotide biosynthesis, IMP => ADP,ATP (M00049)
  Guanine ribonucleotide biosynthesis, IMP => GDP,GTP (M00050)
  PRPP biosynthesis, ribose-5P => PRPP (M00005)
  Guanine ribonucleotide degradation, GMP => Urate (M00959)
  Adenine ribonucleotide degradation, AMP => Urate (M00958)
